L-cysteine biosynthesis in Planoprotostelium fungivorum

Class: Amino-acid biosynthesis. Proteins placed by automatic annotation (unreviewed entries).

Sub-pathway: L-cysteine from L-homocysteine and L-serine
Step 1 of 2: cystathionine beta-synthase (EC 4.2.1.22). Genes: PROFUN_00412 (A0A2P6NYA6)
  L-homocysteine + L-serine = L,L-cystathionine + H2O [RHEA:10112]
